AGORA2 Clostridium niameyense DSM 100441: Cell wall biosynthesis
Organism: Clostridium niameyense DSM 100441
67 reactions and 33 genes.

1. N-Acetyl-D-glucosamine(anhydrous)N-Acetylmuramyl-tripeptide amidase
   N-Acetyl-D-glucosamine(anhydrous)N-Acetylmuramyl-tripeptide + H2O -> L-alanine-D-glutamate-meso-2,6-diaminoheptanedioate + N-Acetyl-D-glucosamine(anhydrous)N-Acetylmuramic acid  (cytosol)
   Genes: BN1711_RS03040 or BN1711_RS09600 or BN1711_RS01360 or BN1711_RS10705 or BN1711_RS10715 or BN1711_RS06090 or BN1711_RS04255 or BN1711_RS03920

2. N-Acetyl-D-glucosamine(anhydrous)N-Acetylmuramyl-tetrapeptide amidase
   N-Acetyl-D-glucosamine(anhydrous)N-Acetylmuramyl-tetrapeptide + H2O -> L-alanine-D-glutamate-meso-2,6-diaminoheptanedioate-D-alanine + N-Acetyl-D-glucosamine(anhydrous)N-Acetylmuramic acid  (cytosol)
   Genes: BN1711_RS04255 or BN1711_RS03920 or BN1711_RS06090 or BN1711_RS10705 or BN1711_RS10715 or BN1711_RS09600 or BN1711_RS03040 or BN1711_RS01360

3. anhydrous-N-Acetylmuramyl-tripeptide amidase
   1,6-anhydrous-N-Acetylmuramyl-tripeptide + H2O -> L-alanine-D-glutamate-meso-2,6-diaminoheptanedioate + 1,6-anhydrous-N-Acetylmuramate  (cytosol)
   Genes: BN1711_RS04255 or BN1711_RS03920 or BN1711_RS10715 or BN1711_RS10705 or BN1711_RS06090 or BN1711_RS09600 or BN1711_RS03040 or BN1711_RS01360

4. anhydrous-N-Acetylmuramyl-tetrapeptide amidase
   1,6-anhydrous-N-Acetylmuramyl-tetrapeptide + H2O -> L-alanine-D-glutamate-meso-2,6-diaminoheptanedioate-D-alanine + 1,6-anhydrous-N-Acetylmuramate  (cytosol)
   Genes: BN1711_RS06090 or BN1711_RS10705 or BN1711_RS10715 or BN1711_RS01360 or BN1711_RS03040 or BN1711_RS09600 or BN1711_RS03920 or BN1711_RS04255

5. CDP-glycerol polyglycerophosphate glycerophosphotransferase
   N-Acetyl-beta-D-mannosaminyl-1,4-N-acetyl-D- glucosaminyldiphosphoundecaprenol + 45 CDPglycerol <-> 45 CMP + 45 H+ + Prenol-45n teichoic acid  (cytosol)

6. D-alanine-polyphosphoribitol ligase
   45 D-alanine + 45 ATP + Prenol-45n teichoic acid -> 45 AMP + 45 H2O + 45 Diphosphate + Prenol-45n teichoic acid-alanine substituted  (cytosol)
   Genes: BN1711_RS03010 and BN1711_RS03005 and BN1711_RS02995 and BN1711_RS03000

7. Teichoic acid D-alanine substituted export
   Peptidoglycan polymer (n-1 subunits) + Prenol-45n teichoic acid-alanine substituted <-> glycerol teichoic acid (n=45), linked, D-ala substituted + Undecaprenyl phosphate  (cytosol)

8. UDP-N-acetylglucosamine:undecaprenylphosphate N-acetylglucosamine -1-phosphate transferase, EC 2.7.8.33
   UDP-N-acetyl-alpha-D-glucosamine(2-) + Undecaprenyl phosphate -> UMP + Undecaprenyl diphospho N-acetyl-glucosamine  (cytosol)
   Genes: BN1711_RS11695

9. Minor teichoic acid synthesis (n=30)
   H2O + 30 UDP-N-acetyl-D-galactosamine(2-) + 30 UDPglucose <-> minor teichoic acid (acetylgalactosamine glucose phosphate, n=30) + 30 UDP + 30 UMP  (cytosol)

10. phospho-N-acetylmuramoyl-pentapeptide-transferase (gamma-glutamate), EC 2.7.8.13
   UDP-N-acetylmuramoyl-L-alanyl-gamma-D-glutamyl-L-lysyl-D-alanyl-D-alanine + Undecaprenyl phosphate -> Undecaprenyl-diphospho-N-acetylmuramoyl-L-alanyl-gamma-D-glutamyl-L-lysyl-D-alanyl-D-alanine + UMP  (cytosol)
   Genes: BN1711_RS08100

11. UDP-N-acetylglucosamine-N-acetylmuramyl-(pentapeptide)pyrophosphoryl-undecaprenol N-acetylglucosamine transferase, EC 2.4.1.227
   Undecaprenyl-diphospho-N-acetylmuramoyl-L-alanyl-gamma-D-glutamyl-L-lysyl-D-alanyl-D-alanine + UDP-N-acetyl-alpha-D-glucosamine(2-) -> H+ + Undecaprenyl-diphospho-N-acetylmuramoyl-(N-acetylglucosamine)-L-alanyl-gamma-D-glutamyl-L-lysyl-D-alanyl-D-alanine + UDP  (cytosol)
   Genes: BN1711_RS04300

12. phospho-N-acetylmuramoyl-pentapeptide-transferase (meso-2,6-diaminopimelate), EC 2.7.8.13
   Undecaprenyl phosphate + UDP-N-acetylmuramoyl-L-alanyl-D-glutamyl-meso-2,6-diaminopimeloyl-D-alanyl-D-alanine -> Undecaprenyl-diphospho-N-acetylmuramoyl-L-alanyl-D-glutamyl-meso-2,6-diaminopimeloyl-D-alanyl-D-alanine + UMP  (cytosol)
   Genes: BN1711_RS08100

13. UDP-N-acetylglucosamine-N-acetylmuramyl-(pentapeptide)pyrophosphoryl-undecaprenol N-acetylglucosamine transferase, EC 2.4.1.227
   UDP-N-acetyl-alpha-D-glucosamine(2-) + Undecaprenyl-diphospho-N-acetylmuramoyl-L-alanyl-D-glutamyl-meso-2,6-diaminopimeloyl-D-alanyl-D-alanine -> H+ + Undecaprenyl-diphospho-N-acetylmuramoyl-(N-acetylglucosamine)-L-ala-D-glu-meso-2,6-diaminopimeloyl-D-ala-D-ala + UDP  (cytosol)
   Genes: BN1711_RS04300

14. Peptidoglycan subunit synthesis
   Peptidoglycan polymer (n-1 subunits) + H+ + Undecaprenyl-diphospho-N-acetylmuramoyl-(N-acetylglucosamine)-L-ala-D-glu-meso-2,6-diaminopimeloyl-D-ala-D-ala -> Peptidoglycan polymer (n subunits) + CO2 + Undecaprenyl diphosphate  (cytosol)
   Genes: BN1711_RS03180

15. undecaprenyl-diphosphatase, EC 3.6.1.27
   H2O + Undecaprenyl diphosphate -> H+ + phosphate + Undecaprenyl phosphate  (cytosol)
   Genes: BN1711_RS10540 or BN1711_RS08320

16. Teichoic acid glucose substituted export
   Peptidoglycan polymer (n-1 subunits) + Prenol-45n teichoic acid-glucose substituted <-> glycerol teichoic acid (n=45), linked, glucose substituted + Undecaprenyl phosphate  (cytosol)

17. Teichoic acid unsubstituted export
   Peptidoglycan polymer (n-1 subunits) + Prenol-45n teichoic acid <-> glycerol teichoic acid (n=45), linked, unsubstituted + Undecaprenyl phosphate  (cytosol)

18. Polyglycerol-phosphate alpha-glucosyltransferase
   Prenol-45n teichoic acid + 45 UDPglucose <-> 45 H+ + Prenol-45n teichoic acid-glucose substituted + 45 UDP  (cytosol)
   Genes: BN1711_RS03110

19. glucosamine-1-phosphate N-acetyltransferase, EC 2.3.1.157
   Acetyl-CoA + D-Glucosamine 1-phosphate -> N-Acetyl-D-glucosamine 1-phosphate + CoA + H+  (cytosol)
   Genes: BN1711_RS00405 and BN1711_RS00405

20. isoheptadecanoyl-UDP-glucosyltransferase (monoglucosyl)
   1,2-Diisoheptadecanoyl-sn-glycerol + UDPglucose <-> H+ + Monoglucosyl-1,2 diisoheptadecanoylglycerol + UDP  (cytosol)
   Genes: BN1711_RS11795

21. isoheptadecanoyl-UDP-glucosyltransferase (diglucosyl)
   Monoglucosyl-1,2 diisoheptadecanoylglycerol + UDPglucose <-> Diglucosyl-1,2 diisoheptadecanoylglycerol + H+ + UDP  (cytosol)
   Genes: BN1711_RS11795

22. isopentadecanoyl-UDP-glucosyltransferase (monoglucosyl)
   1,2-Diisopentadecanoyl-sn-glycerol + UDPglucose <-> H+ + Monoglucosyl-1,2 diisopentadecanoylglycerol + UDP  (cytosol)
   Genes: BN1711_RS11795

23. isopentadecanoyl-UDP-glucosyltransferase (diglucosyl)
   Monoglucosyl-1,2 diisopentadecanoylglycerol + UDPglucose <-> Diglucosyl-1,2 diisopentadecanoylglycerol + H+ + UDP  (cytosol)
   Genes: BN1711_RS11795

24. isotetradecanoyl-UDP-glucosyltransferase (monoglucosyl)
   1,2-Diisotetradecanoyl-sn-glycerol + UDPglucose <-> H+ + Monoglucosyl-1,2 diisotetradecanoylglycerol + UDP  (cytosol)
   Genes: BN1711_RS11795

25. isotetradecanoyl-UDP-glucosyltransferase (diglucosyl)
   Monoglucosyl-1,2 diisotetradecanoylglycerol + UDPglucose <-> Diglucosyl-1,2 diisotetradecanoylglycerol + H+ + UDP  (cytosol)
   Genes: BN1711_RS11795

26. isohexadecanoyl-UDP-glucosyltransferase (monoglucosyl)
   1,2-Diisohexadecanoyl-sn-glycerol + UDPglucose <-> H+ + Monoglucosyl-1,2 diisohexadecanoylglycerol + UDP  (cytosol)
   Genes: BN1711_RS11795

27. isohexadecanoyl-UDP-glucosyltransferase (diglucosyl)
   Monoglucosyl-1,2 diisohexadecanoylglycerol + UDPglucose <-> Diglucosyl-1,2 diisohexadecanoylglycerol + H+ + UDP  (cytosol)
   Genes: BN1711_RS11795

28. murein D,D-carboxypeptidase (murein5px4p) (periplasm)
   H2O + two disacharide linked murein units, pentapeptide crosslinked tetrapeptide (A2pm->D-ala) (middle of chain) <-> D-alanine + two disacharide linked murein units, tetrapeptide corsslinked tetrapeptide (A2pm->D-ala) (middle of chain)  (cytosol)
   Genes: BN1711_RS08265 or BN1711_RS07610 or BN1711_RS03515 or BN1711_RS07640

29. murein D,D-carboxypeptidase (murein5p4p) (periplasm)
   H2O + two linked disacharide pentapeptide and tetrapeptide murein units (uncrosslinked, middle of chain) <-> D-alanine + two linked disacharide tetrapeptide murein units (uncrosslinked, middle of chain)  (cytosol)
   Genes: BN1711_RS07610 or BN1711_RS08265 or BN1711_RS07640 or BN1711_RS03515

30. Myristoyl-lipoteichoic acid synthesis n=24 unlinked D-alanine substituted
   24 D-alanine + 24 ATP + Myristoyllipoteichoic acid (n=24), linked, unsubstituted -> 24 AMP + 24 H2O + Myristoyllipoteichoic acid (n=24), linked, D-alanine substituted + 24 Diphosphate  (cytosol)
   Genes: BN1711_RS03010

31. Palmitoyl-lipoteichoic acid synthesis n=24 unlinked D-alanine substituted
   24 D-alanine + 24 ATP + Palmitoyllipoteichoic acid (n=24), linked, unsubstituted -> 24 AMP + 24 H2O + Palmitoyllipoteichoic acid (n=24), linked, D-alanine substituted + 24 Diphosphate  (cytosol)
   Genes: BN1711_RS03010

32. Stearoyl-lipoteichoic acid synthesis n=24 unlinked D-alanine substituted
   24 D-alanine + 24 ATP + Stearoyllipoteichoic acid (n=24), linked, unsubstituted -> 24 AMP + 24 H2O + 24 Diphosphate + Stearoyllipoteichoic acid (n=24), linked, D-alanine substituted  (cytosol)
   Genes: BN1711_RS03010

33. Anteisopentadecanoyl-lipoteichoic acid synthesis n=24 unlinked D-alanine substituted
   Anteisopentadecanoyllipoteichoic acid (n=24), linked, unsubstituted + 24 D-alanine + 24 ATP -> Anteisopentadecanoyllipoteichoic acid (n=24), linked, D-alanine substituted + 24 AMP + 24 H2O + 24 Diphosphate  (cytosol)
   Genes: BN1711_RS03010

34. Anteisoheptadecanoyl-lipoteichoic acid synthesis n=24 unlinked D-alanine substituted
   Anteisoheptadecanoyllipoteichoic acid (n=24), linked, unsubstituted + 24 D-alanine + 24 ATP -> Anteisoheptadecanoyllipoteichoic acid (n=24), linked, D-alanine substituted + 24 AMP + 24 H2O + 24 Diphosphate  (cytosol)
   Genes: BN1711_RS03010

35. Isotetradecanoyl-lipoteichoic acid synthesis n=24 unlinked D-alanine substituted
   24 D-alanine + 24 ATP + Isotetradecanoyllipoteichoic acid (n=24), linked, unsubstituted -> 24 AMP + 24 H2O + Isotetradecanoyllipoteichoic acid (n=24), linked, D-alanine substituted + 24 Diphosphate  (cytosol)
   Genes: BN1711_RS03010

36. Isopentadecanoyl-lipoteichoic acid synthesis n=24 unlinked D-alanine substituted
   24 D-alanine + 24 ATP + Isopentadecanoyllipoteichoic acid (n=24), linked, unsubstituted -> 24 AMP + 24 H2O + Isopentadecanoyllipoteichoic acid (n=24), linked, D-alanine substituted + 24 Diphosphate  (cytosol)
   Genes: BN1711_RS03010

37. Isohexadecanoyl-lipoteichoic acid synthesis n=24 unlinked D-alanine substituted
   24 D-alanine + 24 ATP + Isohexadecanoyllipoteichoic acid (n=24), linked, unsubstituted -> 24 AMP + 24 H2O + Isohexadecanoyllipoteichoic acid (n=24), linked, D-alanine substituted + 24 Diphosphate  (cytosol)
   Genes: BN1711_RS03010

38. Isoheptadecanoyl-lipoteichoic acid synthesis n=24 unlinked D-alanine substituted
   24 D-alanine + 24 ATP + Isoheptadecanoyllipoteichoic acid (n=24), linked, unsubstituted -> 24 AMP + 24 H2O + Isoheptadecanoyllipoteichoic acid (n=24), linked, D-alanine substituted + 24 Diphosphate  (cytosol)
   Genes: BN1711_RS03010

39. murein D,D-endopeptidase (murein4px4p) (periplasm)
   H2O + two disacharide linked murein units, tetrapeptide corsslinked tetrapeptide (A2pm->D-ala) (middle of chain) <-> two linked disacharide tetrapeptide murein units (uncrosslinked, middle of chain)  (cytosol)
   Genes: BN1711_RS03515 or BN1711_RS07640 or BN1711_RS07610 or BN1711_RS08265

40. murein D,D-endopeptidase (murein4px4px4p) (periplasm)
   H2O + three disacharide linked murein units (tetrapeptide crosslinked tetrapeptide (A2pm->D-ala) & tetrapeptide corsslinked tetrapepti... <Preview truncated at 128 characters> <-> three disacharide linked murein units (tetrapeptide crosslinked tetrapeptide (A2pm->D-ala), one uncrosslinked tetrapaptide) (mid... <Preview truncated at 128 characters>  (cytosol)
   Genes: BN1711_RS07640 or BN1711_RS03515 or BN1711_RS08265 or BN1711_RS07610

41. Myristoyl-UDP-glucosyltransferase monoglucosyl
   1,2-Diacyl-sn-glycerol (ditetradecanoyl, n-C14:0) + UDPglucose <-> H+ + Monoglucosyl-1,2 dimyristoylglycerol + UDP  (cytosol)
   Genes: BN1711_RS11795

42. Myristoyl-UDP-glucosyltransferase diglucosyl
   Monoglucosyl-1,2 dimyristoylglycerol + UDPglucose <-> Diglucosyl-1,2 dimyristoylglycerol + H+ + UDP  (cytosol)
   Genes: BN1711_RS11795

43. phosphoglucosamine mutase, EC 5.4.2.10
   D-Glucosamine 1-phosphate <-> D-Glucosamine 6-phosphate  (cytosol)
   Genes: BN1711_RS01475

44. Palmitoyl-UDP-glucosyltransferase monoglucosyl
   1,2-Diacyl-sn-glycerol (dihexadecanoyl, n-C16:0) + UDPglucose <-> H+ + Monoglucosyl-1,2 dipalmitoylglycerol + UDP  (cytosol)
   Genes: BN1711_RS11795

45. Palmitoyl-UDP-glucosyltransferase diglucosyl
   Monoglucosyl-1,2 dipalmitoylglycerol + UDPglucose <-> Diglucosyl-1,2 dipalmitoylglycerol + H+ + UDP  (cytosol)
   Genes: BN1711_RS11795

46. Stearoyl-UDP-glucosyltransferase monoglucosyl
   1,2-Diacyl-sn-glycerol (dioctadecanoyl, n-C18:0) + UDPglucose -> H+ + Monoglucosyl-1,2 distearoylglycerol + UDP  (cytosol)
   Genes: BN1711_RS11795

47. Stearoyl-UDP-glucosyltransferase diglucosyl
   Monoglucosyl-1,2 distearoylglycerol + UDPglucose -> Diglucosyl-1,2 distearoylglycerol + H+ + UDP  (cytosol)
   Genes: BN1711_RS11795

48. stearoyl-lipoteichoic acid synthesis (n=24), linked, unsubstituted, EC 2.7.8.12
   24 CDPglycerol + Diglucosyl-1,2 distearoylglycerol <-> 24 CMP + 24 H+ + Stearoyllipoteichoic acid (n=24), linked, unsubstituted  (cytosol)

49. Stearoyl-lipoteichoic acsd synthesis n=24 linked glucose substituted
   Stearoyllipoteichoic acid (n=24), linked, unsubstituted + 24 UDPglucose <-> 24 H+ + Stearoyllipoteichoic acid (n=24), linked, glucose substituted + 24 UDP  (cytosol)
   Genes: BN1711_RS03110

50. stearoyl-lipoteichoic acid synthesis (n=24), linked, N-acetylglucosamine substituted, EC 2.7.8.-
   Stearoyllipoteichoic acid (n=24), linked, unsubstituted + 24 UDP-N-acetyl-alpha-D-glucosamine(2-) <-> 24 H+ + Stearoyllipoteichoic acid (n=24), linked, N-acetyl-D-glucosamine + 24 UDP  (cytosol)
   Genes: BN1711_RS11695

51. Myristoyl-lipoteichoic acid synthesis n=24 linked glucose substituted
   Myristoyllipoteichoic acid (n=24), linked, unsubstituted + 24 UDPglucose <-> 24 H+ + Myristoyllipoteichoic acid (n=24), linked, glucose substituted + 24 UDP  (cytosol)
   Genes: BN1711_RS03110

52. Palmitoyl-lipoteichoic acid synthesis n=24 linked glucose substituted
   Palmitoyllipoteichoic acid (n=24), linked, unsubstituted + 24 UDPglucose <-> 24 H+ + Palmitoyllipoteichoic acid (n=24), linked, glucose substituted + 24 UDP  (cytosol)
   Genes: BN1711_RS03110

53. Isotetradecanoyl-lipoteichoic acid synthesis n=24 linked glucose substituted
   Isotetradecanoyllipoteichoic acid (n=24), linked, unsubstituted + 24 UDPglucose <-> 24 H+ + Isotetradecanoyllipoteichoic acid (n=24), linked, glucose substituted + 24 UDP  (cytosol)
   Genes: BN1711_RS03110

54. Isohexadecanoyl-lipoteichoic acid synthesis n=24 linked glucose substituted
   Isohexadecanoyllipoteichoic acid (n=24), linked, unsubstituted + 24 UDPglucose <-> 24 H+ + Isohexadecanoyllipoteichoic acid (n=24), linked, glucose substituted + 24 UDP  (cytosol)
   Genes: BN1711_RS03110

55. myristoyl-lipoteichoic acid synthesis (n=24), linked, N-acetylglucosamine substituted, EC 2.7.8.-
   Myristoyllipoteichoic acid (n=24), linked, unsubstituted + 24 UDP-N-acetyl-alpha-D-glucosamine(2-) <-> 24 H+ + Myristoyllipoteichoic acid (n=24), linked, N-acetyl-D-glucosamine + 24 UDP  (cytosol)
   Genes: BN1711_RS11695

56. palmitoyl-lipoteichoic acid synthesis (n=24), linked, N-acetylglucosamine substituted, EC 2.7.8.-
   Palmitoyllipoteichoic acid (n=24), linked, unsubstituted + 24 UDP-N-acetyl-alpha-D-glucosamine(2-) <-> 24 H+ + Palmitoyllipoteichoic acid (n=24), linked, N-acetyl-D-glucosamine + 24 UDP  (cytosol)
   Genes: BN1711_RS11695

57. anteisopentadecanoyl-lipoteichoic acid synthesis (n=24), linked, N-acetylglucosamine substituted, EC 2.7.8.-
   Anteisopentadecanoyllipoteichoic acid (n=24), linked, unsubstituted + 24 UDP-N-acetyl-alpha-D-glucosamine(2-) <-> Anteisopentadecanoyllipoteichoic acid (n=24), linked, N-acetyl-D-glucosamine + 24 H+ + 24 UDP  (cytosol)
   Genes: BN1711_RS11695

58. isotetradecanoyl-lipoteichoic acid synthesis (n=24), linked, N-acetylglucosamine substituted, EC 2.7.8.-
   Isotetradecanoyllipoteichoic acid (n=24), linked, unsubstituted + 24 UDP-N-acetyl-alpha-D-glucosamine(2-) <-> 24 H+ + Isotetradecanoyllipoteichoic acid (n=24), linked, N-acetyl-D-glucosamine + 24 UDP  (cytosol)
   Genes: BN1711_RS11695

59. isopentadecanoyl-lipoteichoic acid synthesis (n=24), linked, N-acetylglucosamine substituted, EC 2.7.8.-
   Isopentadecanoyllipoteichoic acid (n=24), linked, unsubstituted + 24 UDP-N-acetyl-alpha-D-glucosamine(2-) <-> 24 H+ + Isopentadecanoyllipoteichoic acid (n=24), linked, N-acetyl-D-glucosamine + 24 UDP  (cytosol)
   Genes: BN1711_RS11695

60. isohexadecanoyl-lipoteichoic acid synthesis (n=24), linked, N-acetylglucosamine substituted, EC 2.7.8.-
   Isohexadecanoyllipoteichoic acid (n=24), linked, unsubstituted + 24 UDP-N-acetyl-alpha-D-glucosamine(2-) <-> 24 H+ + Isohexadecanoyllipoteichoic acid (n=24), linked, N-acetyl-D-glucosamine + 24 UDP  (cytosol)
   Genes: BN1711_RS11695

61. UDP-N-acetylmuramoyl-L-alanyl-D-glutamyl-L-lysine:alanyl-D-alanine
   D-Alanyl-D-alanine + ATP + UDP-N-acetylmuramoyl-L-alanyl-gamma-D-glutamyl-L-lysine <-> ADP + H+ + phosphate + UDP-N-acetylmuramoyl-L-alanyl-gamma-D-glutamyl-L-lysyl-D-alanyl-D-alanine  (cytosol)
   Genes: BN1711_RS08105

62. UDP-N-acetylenolpyruvoylglucosamine reductase, EC 1.1.1.158
   H+ + NADPH + UDP-N-acetyl-3-O-(1-carboxyvinyl)-D-glucosamine -> NADP+ + UDP-N-acetylmuramate  (cytosol)
   Genes: BN1711_RS01750

63. UDP-N-acetylmuramoyl-L-alanine synthetase, EC 6.3.2.8
   L-alanine + ATP + UDP-N-acetylmuramate -> ADP + H+ + phosphate + UDP-N-acetylmuramoyl-L-alanine  (cytosol)
   Genes: BN1711_RS02725 or BN1711_RS00420

64. UDP-N-acetylmuramoyl-L-alanyl-D-glutamate synthetase, EC 6.3.2.9
   ATP + D-Glutamate + UDP-N-acetylmuramoyl-L-alanine -> ADP + H+ + phosphate + UDP-N-acetylmuramoyl-L-alanyl-D-glutamate  (cytosol)
   Genes: BN1711_RS00240

65. UDP-N-acetylmuramoyl-L-alanyl-D-glutamyl-meso-2,6-diaminopimelate synthetase, EC 6.3.2.13
   meso-2,6-Diaminoheptanedioate + ATP + UDP-N-acetylmuramoyl-L-alanyl-D-glutamate -> ADP + H+ + phosphate + UDP-N-acetylmuramoyl-L-alanyl-D-gamma-glutamyl-meso-2,6-diaminopimelate  (cytosol)
   Genes: BN1711_RS08110

66. UDP-N-acetylmuramoyl-L-alanyl-D-glutamyl-meso-2,6-diaminopimeloyl-D-alanyl-D-alanine synthetase, EC 6.3.2.15
   D-Alanyl-D-alanine + ATP + UDP-N-acetylmuramoyl-L-alanyl-D-gamma-glutamyl-meso-2,6-diaminopimelate -> ADP + H+ + phosphate + UDP-N-acetylmuramoyl-L-alanyl-D-glutamyl-meso-2,6-diaminopimeloyl-D-alanyl-D-alanine  (cytosol)
   Genes: BN1711_RS08105

67. UDP-N-acetylmuramoyl-L-alanyl-D-gamma-glutamyl-meso-2,6-diaminopimelate-D-alanine L,D-carboxypeptidase
   H2O + UDP-N-acetylmuramoyl-L-alanyl-D-gamma-glutamyl-meso-2,6-diaminopimelate-D-alanine -> D-alanine + UDP-N-acetylmuramoyl-L-alanyl-D-gamma-glutamyl-meso-2,6-diaminopimelate  (cytosol)
   Genes: BN1711_RS12130